Protein lipoylation via endogenous pathway in Salinarimonas soli

Class: Protein modification. Proteins placed by automatic annotation (unreviewed entries).

Sub-pathway: protein N(6)-(lipoyl)lysine from octanoyl-[acyl-carrier-protein]
Step 1 of 2: lipoyl(octanoyl) transferase (EC 2.3.1.181). Genes: lipB (F0L46_05810, A0A5B2VI29)
  octanoyl-[ACP] + L-lysyl-[protein] = N(6)-octanoyl-L-lysyl-[protein] + holo-[ACP] + H(+) [RHEA:17665]
Step 2 of 2: lipoyl synthase (EC 2.8.1.8). Genes: lipA (F0L46_11975, A0A5B2VC08)
  [[Fe-S] cluster scaffold protein carrying a second [4Fe-4S](2+) cluster] + N(6)-octanoyl-L-lysyl-[protein] + 2 oxidized [2Fe-2S]-[ferredoxin] + 2 S-adenosyl-L-methionine + 4 H(+) = [[Fe-S] cluster scaffold protein] + N(6)-[(R)-dihydrolipoyl]-L-lysyl-[protein] + 4 Fe(3+) + 2 hydrogen sulfide + 2 5'-deoxyadenosine + 2 L-methionine + 2 reduced [2Fe-2S]-[ferredoxin] [RHEA:16585]
